One subsystem of phaeogem Chrysoparadoxa australica, a genome-scale metabolic model of Chrysoparadoxa australica: 4 reactions and 18 genes.

1. RXN-11291
   2 {β-D-GlcNAc-(1→4)-3-O-[L-Ala-γ-D-iGln-(6-N-Gly5)-L-Lys-D-Ala-D-Ala]-Mur2Ac}-PP-Und => H+ + di-trans,octa-cis-undecaprenyl diphosphate + peptidoglycan dimer (S. aureus)  (cytosol)
   Genes: (C_australica_Contig_2711_1_1 and C_australica_Contig_5849_1_1) or (C_australica_Contig_17909_1_1) or (C_australica_Contig_8540_1_1) or (C_australica_Contig_8570_1_1) or (C_australica_Contig_2435_1_1) or (C_australica_Contig_14524_1_1) or (C_australica_Contig_17096_1_1) or (C_australica_Contig_5678_3_1) or (C_australica_Contig_14842_1_1) or (C_australica_Contig_2183_2_1) or (C_australica_Contig_2457_1_1) or (C_australica_Contig_3201_1_1)

2. MraY transferase
   UDP-N-acetyl-α-D-muramoyl-L-alanyl-γ-D-glutamyl-L-lysyl-D-alanyl-D-alanine + di-trans,octa-cis-undecaprenyl phosphate <=> Und-PP-Mur2Ac-L-Ala-γ-D-Glu-L-Lys-D-Ala-D-Ala + UMP  (cytosol)
   Genes: (C_australica_Contig_383_6_2) or (C_australica_Contig_1875_2_1) or (C_australica_Contig_184_3_2)

3. MurG transferase
   Und-PP-Mur2Ac-L-Ala-γ-D-Glu-L-Lys-D-Ala-D-Ala + UDP-N-acetyl-α-D-glucosamine => H+ + Und-PP-β-D-GlcNAc-(1->4)-MurNAc-L-Ala-γ-D-Glu-L-Lys-D-Ala-D-Ala + UDP  (cytosol)
   Genes: (C_australica_Contig_7653_1_1) or (C_australica_Contig_20572_1_1)

4. RXN-22558
   {β-D-GlcNAc-(1→4)-3-O-[L-Ala-γ-D-iGln-(6-N-Gly5)-L-Lys-D-Ala-D-Ala]-Mur2Ac}-PP-Und + a nascent peptidoglycan (S. aureus) => a nascent peptidoglycan (S. aureus) + di-trans,octa-cis-undecaprenyl diphosphate + H+  (cytosol)
   Genes: (C_australica_Contig_2711_1_1 and C_australica_Contig_5849_1_1) or (C_australica_Contig_17909_1_1) or (C_australica_Contig_8540_1_1) or (C_australica_Contig_8570_1_1) or (C_australica_Contig_2435_1_1) or (C_australica_Contig_14524_1_1) or (C_australica_Contig_3201_1_1) or (C_australica_Contig_17096_1_1) or (C_australica_Contig_14842_1_1) or (C_australica_Contig_5678_3_1) or (C_australica_Contig_2183_2_1) or (C_australica_Contig_2457_1_1)

Genes: C_australica_Contig_2711_1_1, C_australica_Contig_5849_1_1, C_australica_Contig_17909_1_1, C_australica_Contig_8540_1_1, C_australica_Contig_8570_1_1, C_australica_Contig_2435_1_1, C_australica_Contig_14524_1_1, C_australica_Contig_17096_1_1, C_australica_Contig_5678_3_1, C_australica_Contig_14842_1_1, C_australica_Contig_2183_2_1, C_australica_Contig_2457_1_1, C_australica_Contig_3201_1_1, C_australica_Contig_383_6_2, C_australica_Contig_1875_2_1, C_australica_Contig_184_3_2, C_australica_Contig_7653_1_1, C_australica_Contig_20572_1_1

Subsystem: peptidoglycan biosynthesis II (staphylococci)